Pathway: Lysine degradation - Lacipirellula limnantheis
KEGG pathway llh00310
Organism: Lacipirellula limnantheis (Prokaryotes > Bacteria > Planctomycetota > Lacipirellula)
Projected from a reference pathway through KEGG orthologs, so not all of it need apply to this organism.
Class: Metabolism > Amino acid metabolism

Reactions
5-Aminopentanoate <=> 5-Oxopentanoate. 5-Aminopentanoate + 2-Oxoglutarate <=> 5-Oxopentanoate + L-Glutamate (R02274, EC 2.6.1.48). Catalysed by 4-aminobutyrate aminotransferase / (S)-3-amino-2-methylpropionate transaminase / 5-aminovalerate transaminase: argD_2 (I41_30630), davT_1 (I41_47520).
(S)-2-Hydroxyglutarate => 2-Oxoglutarate. (S)-2-Hydroxyglutarate + Quinone <=> 2-Oxoglutarate + Hydroquinone (R12217, EC 1.1.5.13). Catalysed by (S)-2-hydroxyglutarate dehydrogenase: lhgO (I41_13540).
Crotonoyl-CoA => (S)-3-Hydroxybutanoyl-CoA. (S)-3-Hydroxybutanoyl-CoA <=> Crotonoyl-CoA + H2O (R03026, EC 4.2.1.17). Catalysed by 3-hydroxyacyl-CoA dehydrogenase / enoyl-CoA hydratase / 3-hydroxybutyryl-CoA epimerase / enoyl-CoA isomerase: fadB (I41_00300).
(S)-3-Hydroxybutanoyl-CoA <=> Acetoacetyl-CoA. (S)-3-Hydroxybutanoyl-CoA + NAD+ <=> Acetoacetyl-CoA + NADH + H+ (R01975, EC 1.1.1.35). Catalysed by 3-hydroxyacyl-CoA dehydrogenase / enoyl-CoA hydratase / 3-hydroxybutyryl-CoA epimerase / enoyl-CoA isomerase: fadB.
L-2-Aminoadipate 6-semialdehyde <=> L-2-Aminoadipate (R13037). Catalysed by L-aminoadipate-semialdehyde dehydrogenase: gabD (I41_19670).
[Dihydrolipoyllysine-residue succinyltransferase] S-glutaryldihydrolipoyllysine => Glutaryl-CoA. Glutaryl-CoA + Enzyme N6-(dihydrolipoyl)lysine <=> CoA + [Dihydrolipoyllysine-residue succinyltransferase] S-glutaryldihydrolipoyllysine (R02571, EC 2.3.1.61). Catalysed by 2-oxoglutarate dehydrogenase E2 component (dihydrolipoamide succinyltransferase): sucB (I41_41390).
Enzyme N6-(dihydrolipoyl)lysine => Enzyme N6-(lipoyl)lysine. Enzyme N6-(dihydrolipoyl)lysine + NAD+ <=> Enzyme N6-(lipoyl)lysine + NADH + H+ (R07618, EC 1.8.1.4). Catalysed by dihydrolipoyl dehydrogenase: lpdA (I41_53950).
4-Trimethylammoniobutanal => 4-Trimethylammoniobutanoate. 4-Trimethylammoniobutanal + NAD+ + H2O <=> 4-Trimethylammoniobutanoate + NADH + H+ (R03283, EC 1.2.1.3). Catalysed by aldehyde dehydrogenase (NAD+): puuC (I41_17990).
